Organism: Davidia involucrata
Source: MapMan bin assignment (PLAZA 5.0)

Ligase (1):
Dinv41898

Ligase (2):
Dinv03347, Dinv29103

Ligase (4):
Dinv15122, Dinv29743, Dinv33218, Dinv44242

Ligase (2):
Dinv20096, Dinv29610

Ligase (3):
Dinv13475, Dinv19557, Dinv19558

Ligase (4):
Dinv12661, Dinv25995, Dinv34490, Dinv38206

Ligase (3):
Dinv25394, Dinv31163, Dinv25393

Ligase heterodimer (1):
Dinv38617

Ligase (4):
Dinv12081, Dinv28396, Dinv29495, Dinv33171

Ligase (3):
Dinv44801 Dinv07070 Dinv40278

Ligase (2):
Dinv07847, Dinv24886

Ligase (2):
Dinv36722, Dinv42257

Ligase (4):
Dinv04743, Dinv23389, Dinv27617, Dinv27921

Ligase (2):
Dinv25083, Dinv26669

Ligase (3):
Dinv19030 Dinv31233 Dinv36391

Ligase (5):
Dinv12802 Dinv28818 Dinv36728 Dinv39148 Dinv42285

Ligase (4):
Dinv00780, Dinv09454, Dinv09528, Dinv16064

Ligase (5):
Dinv44206, Dinv21057, Dinv24976, Dinv44186, Dinv31618

Ligase (2):
Dinv21063, Dinv31622

Ligase (3):
Dinv24529 Dinv41859 Dinv14185

Amidotransferase complex (3):
Dinv06275 Dinv27945 Dinv29794

Ligase (5):
Dinv43612, Dinv18154, Dinv23230, Dinv05540, Dinv44059

MapMan bin: Protein biosynthesis > aminoacyl-tRNA synthetase activities
Identifier: 17.2
Parent bin: Protein biosynthesis
Child terms with annotated genes: Protein biosynthesis > aminoacyl-tRNA synthetase activities > alanine-tRNA ligase (1); Protein biosynthesis > aminoacyl-tRNA synthetase activities > histidine-tRNA ligase (2); Protein biosynthesis > aminoacyl-tRNA synthetase activities > isoleucine-tRNA ligase (4); Protein biosynthesis > aminoacyl-tRNA synthetase activities > leucine-tRNA ligase (2); Protein biosynthesis > aminoacyl-tRNA synthetase activities > lysine-tRNA ligase (3); Protein biosynthesis > aminoacyl-tRNA synthetase activities > methionine-tRNA ligase (4); Protein biosynthesis > aminoacyl-tRNA synthetase activities > phenylalanine-tRNA ligase (3); Protein biosynthesis > aminoacyl-tRNA synthetase activities > phenylalanine-tRNA ligase heterodimer (1); Protein biosynthesis > aminoacyl-tRNA synthetase activities > proline-tRNA ligase (4); Protein biosynthesis > aminoacyl-tRNA synthetase activities > serine-tRNA ligase (3); Protein biosynthesis > aminoacyl-tRNA synthetase activities > threonine-tRNA ligase (2); Protein biosynthesis > aminoacyl-tRNA synthetase activities > arginine-tRNA ligase (2); Protein biosynthesis > aminoacyl-tRNA synthetase activities > tryptophan-tRNA ligase (4); Protein biosynthesis > aminoacyl-tRNA synthetase activities > tyrosine-tRNA ligase (2); Protein biosynthesis > aminoacyl-tRNA synthetase activities > valine-tRNA ligase (3); Protein biosynthesis > aminoacyl-tRNA synthetase activities > asparagine-tRNA ligase (5); Protein biosynthesis > aminoacyl-tRNA synthetase activities > aspartate-tRNA ligase (4); Protein biosynthesis > aminoacyl-tRNA synthetase activities > cysteine-tRNA ligase (5); Protein biosynthesis > aminoacyl-tRNA synthetase activities > glutamine-tRNA ligase (2); Protein biosynthesis > aminoacyl-tRNA synthetase activities > glutamate-tRNA ligase (3); Protein biosynthesis > aminoacyl-tRNA synthetase activities > glutamyl-tRNA-dependent amidotransferase complex (3); Protein biosynthesis > aminoacyl-tRNA synthetase activities > glycine-tRNA ligase (5)
